EMBL GEMs Xanthomonas maliensis M97: Nucleotide Salvage Pathway
Organism: Xanthomonas maliensis M97
85 reactions and 55 genes.
The model file names no subsystems; reactions are grouped by the subsystem or pathway that their identifiers have in BiGG, VMH, KEGG or MetaCyc, so a group may be only a fragment of its pathway.

1. Adenylate kinase, EC 2.7.4.3
   AMP + ATP <=> 2 ADP  (cytosol)
   Genes: WP_022972661.1

2. Adentylate kinase (GTP), EC 2.7.4.4
   AMP + GTP <=> ADP + GDP  (cytosol)
   Genes: WP_022972661.1

3. Adenylate cyclase, EC 4.6.1.1
   ATP => CAMP + Diphosphate  (cytosol)

4. 3',5'-cyclic-nucleotide phosphodiesterase, EC 3.1.4.53
   CAMP + H2O => AMP + H+  (cytosol)
   Genes: WP_022971572.1 or WP_022974089.1 or WP_022974568.1

5. ADPribose diphosphatase, EC 3.6.1.13
   ADPribose + H2O => AMP + 2 H+ + Alpha-D-Ribose 5-phosphate  (cytosol)
   Genes: WP_022972028.1 or WP_022973899.1

6. Adenine phosphoribosyltransferase, EC 2.4.2.8
   Adenine + 5-Phospho-alpha-D-ribose 1-diphosphate => AMP + Diphosphate  (cytosol)
   Genes: WP_022974652.1

7. Ap4A synthetase, EC 2.7.7
   2 ATP + H+ => P1,P4-Bis(5'-adenosyl) tetraphosphate + Diphosphate  (cytosol)
   Genes: WP_022971560.1

8. Ap4A hydrolase, EC 3.6.1.41
   P1,P4-Bis(5'-adenosyl) tetraphosphate + H2O => 2 ADP + 2 H+  (cytosol)
   Genes: WP_022971475.1

9. ATP amine hydrolysis (spontaneous), EC 3.5.4.18
   ATP + H+ + H2O => ITP + Ammonium  (cytosol)
   Genes: none (spontaneous)

10. Adentylate kinase (ITP)
   AMP + ITP <=> ADP + IDP  (cytosol)
   Genes: WP_022972661.1

11. Nucleoside-triphosphatase (ITP), EC 3.6.1.5
   H2O + ITP => H+ + IDP + Phosphate  (cytosol)
   Genes: WP_022972189.1

12. Nucleoside triphosphate pyrophosphorylase (itp), EC 3.6.1.8
   H2O + ITP => H+ + IMP + Diphosphate  (cytosol)
   Genes: WP_022972889.1

13. 5'-nucleotidase (IMP), EC 3.1.3.5
   H2O + IMP => Inosine + Phosphate  (cytosol)
   Genes: WP_022972953.1

14. Inosine hydrolase, EC 3.2.2.8
   H2O + Inosine => Hypoxanthine + D-Ribose  (cytosol)
   Genes: WP_022971333.1

15. Hypoxanthine dehydrogenase, EC 1.17.1.4
   H2O + Hypoxanthine + NAD+ => H+ + NADH + Xanthine  (cytosol)
   Genes: WP_031340702.1

16. Purine-nucleoside phosphorylase (Xanthosine), EC 2.4.2.1
   Phosphate + Xanthosine <=> Alpha-D-Ribose 1-phosphate + Xanthine  (cytosol)

17. Purine-nucleoside phosphorylase (Guanosine), EC 2.4.2.15
   Guanosine + Phosphate <=> Guanine + Alpha-D-Ribose 1-phosphate  (cytosol)

18. Guanine deaminase, EC 3.5.4.3
   Guanine + H+ + H2O => Ammonium + Xanthine  (cytosol)
   Genes: WP_022972983.1

19. Xanthine dehydrogenase, EC 1.17.1.4
   H2O + NAD+ + Xanthine => H+ + NADH + Urate  (cytosol)
   Genes: WP_022971336.1 or WP_031340702.1

20. Guanine phosphoribosyltransferase, EC 2.4.2.8
   Guanine + 5-Phospho-alpha-D-ribose 1-diphosphate => GMP + Diphosphate  (cytosol)
   Genes: WP_022973383.1 or WP_022974652.1

21. Guanylate kinase (GMP:ATP), EC 2.7.4.8
   ATP + GMP <=> ADP + GDP  (cytosol)
   Genes: WP_022972885.1

22. 5'-nucleotidase (GMP), EC 3.1.3.5
   GMP + H2O => Guanosine + Phosphate  (cytosol)
   Genes: WP_022972953.1

23. Hypoxanthine phosphoribosyltransferase (Hypoxanthine), EC 2.4.2.8
   Hypoxanthine + 5-Phospho-alpha-D-ribose 1-diphosphate => IMP + Diphosphate  (cytosol)
   Genes: WP_022973383.1

24. Purine-nucleoside phosphorylase (Deoxyinosine), EC 2.4.2.4
   Deoxyinosine + Phosphate <=> 2-Deoxy-D-ribose 1-phosphate + Hypoxanthine  (cytosol)

25. Deoxyuridine phosphorylase, EC 2.4.2.4
   Deoxyuridine + Phosphate <=> 2-Deoxy-D-ribose 1-phosphate + Uracil  (cytosol)

26. Uracil phosphoribosyltransferase, EC 2.4.2.9
   5-Phospho-alpha-D-ribose 1-diphosphate + Uracil => Diphosphate + UMP  (cytosol)
   Genes: WP_022971892.1

27. 5'-nucleotidase (UMP), EC 3.1.3.5
   H2O + UMP => Phosphate + Uridine  (cytosol)
   Genes: WP_022971824.1 or WP_022972953.1

28. UMP kinase, EC 2.7.4.4
   ATP + UMP <=> ADP + UDP  (cytosol)
   Genes: WP_022971253.1 or WP_081641364.1

29. Cytosine deaminase, EC 3.5.4.1
   Cytosine + H+ + H2O => Ammonium + Uracil  (cytosol)
   Genes: WP_022972392.1 or WP_022972547.1

30. Cytidylate kinase (CMP), EC 2.7.4.25
   ATP + CMP <=> ADP + CDP  (cytosol)
   Genes: WP_022971253.1 or WP_081641364.1

31. Nucleoside-diphosphate kinase (ATP:CDP), EC 2.7.4.6
   ATP + CDP <=> ADP + CTP  (cytosol)
   Genes: WP_022973082.1

32. Nucleoside-triphosphatase (CTP), EC 3.6.1.5
   CTP + H2O => CDP + H+ + Phosphate  (cytosol)
   Genes: WP_022972189.1

33. Ribonucleoside-diphosphate reductase (CDP), EC 1.17.4.1
   CDP + Reduced thioredoxin => DCDP + H2O + Oxidized thioredoxin  (cytosol)
   Genes: WP_022973310.1 or WP_052172222.1

34. Cytidylate kinase (dCMP), EC 2.7.4.25
   ATP + DCMP <=> ADP + DCDP  (cytosol)
   Genes: WP_022971253.1 or WP_081641364.1

35. Nucleoside-diphosphate kinase (ATP:dCDP), EC 2.7.4.6
   ATP + DCDP <=> ADP + DCTP  (cytosol)
   Genes: WP_022973082.1

36. DCTP deaminase, EC 3.5.4.13
   DCTP + H+ + H2O => DUTP + Ammonium  (cytosol)
   Genes: WP_022973926.1

37. DUTP diphosphatase, EC 3.6.1.23
   DUTP + H2O => DUMP + H+ + Diphosphate  (cytosol)
   Genes: WP_022971164.1

38. 5'-nucleotidase (dUMP), EC 3.1.3.89
   DUMP + H2O => Deoxyuridine + Phosphate  (cytosol)
   Genes: WP_022971824.1 or WP_022972953.1

39. Deoxyuridine kinase (ATP:Deoxyuridine), EC 2.7.1.21
   ATP + Deoxyuridine => ADP + DUMP + H+  (cytosol)
   Genes: WP_022971447.1

40. Thymidylate synthase, EC 2.1.1.45
   DUMP + 5,10-Methylenetetrahydrofolate => 7,8-Dihydrofolate + DTMP  (cytosol)
   Genes: WP_022971477.1 or WP_081641425.1

41. DTMP kinase, EC 2.7.4.9
   ATP + DTMP <=> ADP + DTDP  (cytosol)
   Genes: WP_022971798.1

42. Nucleoside-diphosphate kinase (ATP:dTDP), EC 2.7.4.6
   ATP + DTDP <=> ADP + DTTP  (cytosol)
   Genes: WP_022973082.1

43. Nucleoside triphosphate pyrophosphorylase (dttp), EC 3.6.1.19
   DTTP + H2O => DTMP + H+ + Diphosphate  (cytosol)
   Genes: WP_022973901.1

44. 5'-nucleotidase (dTMP), EC 3.1.3.89
   DTMP + H2O => Phosphate + Thymidine  (cytosol)
   Genes: WP_022971824.1 or WP_022972953.1

45. Thymidine kinase (ATP:thymidine), EC 2.7.1.21
   ATP + Thymidine => ADP + DTMP + H+  (cytosol)
   Genes: WP_022971447.1

46. Uridylate kinase (dUMP), EC 2.7.4.9
   ATP + DUMP <=> ADP + DUDP  (cytosol)
   Genes: WP_022971798.1 or WP_081641364.1

47. Nucleoside-diphosphate kinase (ATP:dUDP), EC 2.7.4.6
   ATP + DUDP <=> ADP + DUTP  (cytosol)
   Genes: WP_022973082.1

48. Nucleoside triphosphate pyrophosphorylase (dctp), EC 3.6.1.65
   DCTP + H2O => DCMP + H+ + Diphosphate  (cytosol)
   Genes: WP_022973146.1 or WP_022973901.1

49. 5'-nucleotidase (dCMP), EC 3.1.3.89
   DCMP + H2O => Deoxycytidine + Phosphate  (cytosol)
   Genes: WP_022972953.1

50. Nucleoside triphosphate pyrophosphorylase (ctp), EC 3.6.1.8
   CTP + H2O => CMP + H+ + Diphosphate  (cytosol)
   Genes: WP_022973146.1 or WP_022973901.1

51. Ribonucleoside triphosphate reductase  CTP, EC 1.17.4.2
   CTP + Reduced thioredoxin => DCTP + H2O + Oxidized thioredoxin  (cytosol)
   Genes: WP_022971865.1

52. Diguanylate cyclase
   2 GTP => 2 Diphosphate + Cyclic diguanosine monophosphate  (cytosol)
   Genes: WP_022971572.1 or WP_022971697.1 or WP_022972075.1 or WP_022972158.1 or WP_022972249.1 or WP_022972426.1 or WP_022973103.1 or WP_022973138.1 or WP_022973139.1 or WP_022973394.1 or WP_022973470.1 or WP_031339866.1 or WP_031340007.1 or WP_081641380.1 or WP_081641447.1

53. GTP amine hydrolysis (spontaneous)
   GTP + H+ + H2O => Ammonium + XTP  (cytosol)
   Genes: none (spontaneous)

54. Nucleoside triphosphate pyrophosphorylase (xtp), EC 3.6.1.66
   H2O + XTP => H+ + Diphosphate + Xanthosine 5'-phosphate  (cytosol)
   Genes: WP_022972889.1

55. 5'-nucleotidase (XMP), EC 3.1.3.5
   H2O + Xanthosine 5'-phosphate => Phosphate + Xanthosine  (cytosol)
   Genes: WP_022972953.1

56. Guanylate cyclase, EC 4.6.1.2
   GTP => 3',5'-Cyclic GMP + Diphosphate  (cytosol)

57. 3',5'-cyclic-nucleotide phosphodiesterase, EC 3.1.4.35
   3',5'-Cyclic GMP + H2O => GMP + H+  (cytosol)
   Genes: WP_022971572.1 or WP_022974089.1

58. Linear diguanylate phosphodiesterase
   H2O + 5-Phosphoguanylyl(3->5)guanosine => 2 GMP + H+  (cytosol)

59. Nucleoside-diphosphate kinase (ATP:GDP), EC 2.7.4.6
   ATP + GDP <=> ADP + GTP  (cytosol)
   Genes: WP_022973082.1

60. Nucleoside-diphosphate kinase (ATP:UDP), EC 2.7.4.6
   ATP + UDP <=> ADP + UTP  (cytosol)
   Genes: WP_022973082.1

61. Nucleoside triphosphate pyrophosphorylase (utp), EC 3.6.1.8
   H2O + UTP => H+ + Diphosphate + UMP  (cytosol)
   Genes: WP_022973901.1

62. Ribonucleoside triphosphate reductase  UTP, EC 1.17.4.2
   Reduced thioredoxin + UTP => DUTP + H2O + Oxidized thioredoxin  (cytosol)
   Genes: WP_022971865.1

63. Nicotinate-nucleotide adenylyltransferase, EC 2.7.7.18
   ATP + H+ + Nicotinate D-ribonucleotide <=> Deamino-NAD+ + Diphosphate  (cytosol)
   Genes: WP_022971681.1 or WP_022973966.1

64. 5'-nucleotidase (dIMP)
   DIMP + H2O => Deoxyinosine + Phosphate  (cytosol)
   Genes: WP_022972953.1

65. 5'-nucleotidase (CMP), EC 3.1.3.91
   CMP + H2O => Cytidine + Phosphate  (cytosol)
   Genes: WP_022972953.1

66. 5'-nucleotidase (AMP), EC 3.1.3.5
   AMP + H2O => Adenosine + Phosphate  (cytosol)
   Genes: WP_022972953.1

67. Adenosine deaminase, EC 3.5.4.4
   Adenosine + H+ + H2O => Inosine + Ammonium  (cytosol)
   Genes: WP_022971334.1

68. Adenosine kinase, EC 2.7.1.74
   Adenosine + ATP => ADP + AMP + H+  (cytosol)
   Genes: WP_022972407.1 or WP_022972661.1

69. Nucleoside-triphosphatase (GTP), EC 3.6.5.6
   GTP + H2O => GDP + H+ + Phosphate  (cytosol)
   Genes: WP_022972189.1

70. Nucleoside triphosphate pyrophosphorylase (gtp), EC 3.6.1.8
   GTP + H2O => GMP + H+ + Diphosphate  (cytosol)
   Genes: WP_022973146.1 or WP_022973901.1

71. Nucleoside triphosphate pyrophosphorylase (atp), EC 3.6.1.8
   ATP + H2O => AMP + H+ + Diphosphate  (cytosol)
   Genes: WP_022973901.1

72. Ribonucleoside-diphosphate reductase (ADP), EC 1.17.4.1
   ADP + Reduced thioredoxin => DADP + H2O + Oxidized thioredoxin  (cytosol)
   Genes: WP_022973310.1 or WP_052172222.1

73. Deoxyadenylate kinase, EC 2.7.4.3
   ATP + DAMP <=> ADP + DADP  (cytosol)
   Genes: WP_022971631.1 or WP_022972661.1

74. Nucleoside-diphosphate kinase (ATP:dADP), EC 2.7.4.6
   ATP + DADP <=> ADP + DATP  (cytosol)
   Genes: WP_022973082.1

75. Nucleoside triphosphate pyrophosphorylase (datp), EC 3.6.1.19
   DATP + H2O => DAMP + H+ + Diphosphate  (cytosol)
   Genes: WP_022973901.1

76. 5'-nucleotidase (dAMP), EC 3.1.3.89
   DAMP + H2O => Deoxyadenosine + Phosphate  (cytosol)
   Genes: WP_022972953.1

77. Deoxyadenosine deaminase, EC 3.5.4.4
   Deoxyadenosine + H+ + H2O => Deoxyinosine + Ammonium  (cytosol)
   Genes: WP_022971334.1

78. Ribonucleoside-diphosphate reductase (GDP), EC 1.17.4.1
   GDP + Reduced thioredoxin => DGDP + H2O + Oxidized thioredoxin  (cytosol)
   Genes: WP_022973310.1 or WP_052172222.1

79. Deoxyguanylate kinase (dGMP:ATP), EC 2.7.4.8
   ATP + DGMP <=> ADP + DGDP  (cytosol)
   Genes: WP_022972885.1

80. Nucleoside-diphosphate kinase (ATP:dGDP), EC 2.7.4.6
   ATP + DGDP <=> ADP + DGTP  (cytosol)
   Genes: WP_022973082.1

81. Nucleoside triphosphate pyrophosphorylase (dgtp), EC 3.6.1.19
   DGTP + H2O => DGMP + H+ + Diphosphate  (cytosol)
   Genes: WP_022973146.1 or WP_022973901.1

82. 5'-nucleotidase (dGMP), EC 3.1.3.89
   DGMP + H2O => Deoxyguanosine + Phosphate  (cytosol)
   Genes: WP_022972953.1

83. Ribonucleoside-diphosphate reductase (UDP), EC 1.17.4.1
   Reduced thioredoxin + UDP => DUDP + H2O + Oxidized thioredoxin  (cytosol)
   Genes: WP_022973310.1 or WP_052172222.1

84. Ribonucleoside triphosphate reductase  ATP, EC 1.17.4.2
   ATP + Reduced thioredoxin => DATP + H2O + Oxidized thioredoxin  (cytosol)
   Genes: WP_022971865.1

85. Ribonucleoside triphosphate reductase  GTP, EC 1.17.4.2
   GTP + Reduced thioredoxin => DGTP + H2O + Oxidized thioredoxin  (cytosol)
   Genes: WP_022971865.1

Genes: WP_022971334.1, WP_022972661.1, WP_022972407.1, WP_022972028.1, WP_022973899.1, WP_022974652.1, WP_022971475.1, WP_022971560.1, WP_022972392.1, WP_022972547.1, WP_022971253.1, WP_081641364.1, WP_022971631.1, WP_022973926.1, WP_022972885.1, WP_022971572.1, WP_022971697.1, WP_022972075.1, WP_022972158.1, WP_022972249.1, WP_022972426.1, WP_022973103.1, WP_022973138.1, WP_022973139.1, WP_022973394.1, WP_022973470.1, WP_031339866.1, WP_031340007.1, WP_081641380.1, WP_081641447.1, WP_022971798.1, WP_022971447.1, WP_022971164.1, WP_022972983.1, WP_022973383.1, WP_031340702.1, WP_022971333.1, WP_022973082.1, WP_022971681.1, WP_022973966.1, WP_022971824.1, WP_022972953.1, WP_022972189.1, WP_022973146.1, WP_022973901.1, WP_022972889.1, WP_022974089.1, WP_022974568.1, WP_022973310.1, WP_052172222.1, WP_022971865.1, WP_022971477.1, WP_081641425.1, WP_022971892.1, WP_022971336.1